EMBL GEMs Bermanella marisrubri RED65: Nitrogen metabolism
Organism: Bermanella marisrubri RED65
9 reactions and 8 genes.
The model file names no subsystems; reactions are grouped by the subsystem or pathway that their identifiers have in BiGG, VMH, KEGG or MetaCyc, so a group may be only a fragment of its pathway.

- Allantoin + H2O -> Allantoate + H+ in the cytosol. Allantoinase (EC 3.5.2.5), encoded by WP_007016829.1 or WP_007016846.1.
- Cyanate + 3 H+ + Bicarbonate -> 2 CO2 + Ammonium in the cytosol. Cyanate aminohydrolase (EC 4.2.1.104), encoded by WP_007018734.1.
- CO2 + 5,10-Methylenetetrahydrofolate + NADH + Ammonium -> Glycine + NAD+ + 5,6,7,8-Tetrahydrofolate in the cytosol. GLYCL 2 (EC 2.1.2.10), encoded by WP_007016203.1 or WP_007018510.1.
- Menaquinol 8 [cytosol] + Nitrate [periplasm] -> Menaquinone 8 [cytosol] + H2O [periplasm] + Nitrite [periplasm]. Nitrate reductase (Menaquinol-8) (periplasm) (EC 1.7.99.4), no gene assigned.
- 3 Menaquinol 8 [cytosol] + 2 H+ [periplasm] + Nitrite [periplasm] -> 3 Menaquinone 8 [cytosol] + 2 H2O [periplasm] + Ammonium [periplasm]. Nitrite Reductase (Menaquinole-8, periplasm), no gene assigned.
- NADH + 2 Nitric oxide + 2 O2 -> H+ + NAD+ + 2 Nitrate in the cytosol. Nitric oxide dioxygenase (EC 1.14.12.17), encoded by WP_007017401.1.
- 2 H+ + Nitrate + 2 Reduced ferredoxin -> H2O + Nitrite + 2 Oxidized ferredoxin in the cytosol. Ferredoxin-nitrate reductase (EC 1.7.7.2), encoded by WP_007016486.1.
- NADPH + 2 Nitric oxide + 2 O2 -> H+ + NADP+ + 2 Nitrate in the cytosol. Nitric oxide dioxygenase (EC 1.14.12.17), encoded by WP_007017401.1.
- 2 H+ + H2O + (-)-Ureidoglycolate -> CO2 + Glyoxylate + 2 Ammonium in the cytosol. Ureidoglycolate hydrolase (EC 3.5.3.19), encoded by WP_007016316.1.

Genes: WP_007016829.1, WP_007016846.1, WP_007018734.1, WP_007016203.1, WP_007018510.1, WP_007016486.1, WP_007017401.1, WP_007016316.1